Tetrahydrofolate interconversion in Paracoccus zhejiangensis

Class: One-carbon metabolism. Proteins placed by automatic annotation (unreviewed entries).

Member: glycine hydroxymethyltransferase (EC 2.1.2.1); D-alanine 2-hydroxymethyltransferase (EC 2.1.2.7). Genes: glyA (CX676_01095, A0A2H5EUF5), glyA (CX676_04810, A0A2H5EW94)
  (6R)-5,10-methylene-5,6,7,8-tetrahydrofolate + glycine + H2O = (6S)-5,6,7,8-tetrahydrofolate + L-serine [RHEA:15481]
  (6R)-5,10-methylene-5,6,7,8-tetrahydrofolate + D-alanine + H2O = 2-methylserine + (6S)-5,6,7,8-tetrahydrofolate [RHEA:10064]
Member: methylenetetrahydrofolate reductase (NADH) (EC 1.5.1.54); methylenetetrahydrofolate reductase [NAD(P)H] (EC 1.5.1.20). Genes: metF (CX676_02035, A0A2H5EUW0)
  (6S)-5-methyl-5,6,7,8-tetrahydrofolate + NAD(+) = (6R)-5,10-methylene-5,6,7,8-tetrahydrofolate + NADH + H(+) [RHEA:19821]
Member: formate--tetrahydrofolate ligase (EC 6.3.4.3). Genes: fhs (CX676_04855, A0A2H5EW96), fhs (CX676_15680, A0A2H5F1L1)
  (6S)-5,6,7,8-tetrahydrofolate + formate + ATP = (6R)-10-formyltetrahydrofolate + ADP + phosphate [RHEA:20221]
Member: methylenetetrahydrofolate dehydrogenase (NADP(+)) (EC 1.5.1.5); methenyltetrahydrofolate cyclohydrolase (EC 3.5.4.9). Genes: folD (CX676_04850, A0A2H5EWB7), folD (CX676_11325, A0A2H5EZG5)
  (6R)-5,10-methylene-5,6,7,8-tetrahydrofolate + NADP(+) = (6R)-5,10-methenyltetrahydrofolate + NADPH [RHEA:22812]
  (6R)-5,10-methenyltetrahydrofolate + H2O = (6R)-10-formyltetrahydrofolate + H(+) [RHEA:23700]
Member: methenyltetrahydrofolate cyclohydrolase (EC 3.5.4.9); methylenetetrahydrofolate dehydrogenase (NADP(+)) (EC 1.5.1.5). Genes: folD (CX676_01825, A0A2H5EUT4)
  (6R)-5,10-methenyltetrahydrofolate + H2O = (6R)-10-formyltetrahydrofolate + H(+) [RHEA:23700]
  (6R)-5,10-methylene-5,6,7,8-tetrahydrofolate + NADP(+) = (6R)-5,10-methenyltetrahydrofolate + NADPH [RHEA:22812]
